A KEGG organism pathway
Organism: Cetobacterium somerae (Prokaryotes > Bacteria > Fusobacteriota > Cetobacterium)
Projected from a reference pathway through KEGG orthologs, so not all of it need apply to this organism.

## Reactions
Acetoacetyl-CoA => Acetyl-CoA. 2 Acetyl-CoA <=> CoA + Acetoacetyl-CoA (R00238, EC 2.3.1.9). Catalysed by acetyl-CoA C-acetyltransferase: MKD34_03740.
L-Lysine <=> (3S)-3,6-Diaminohexanoate (R00461, EC 5.4.3.2). Catalysed by lysine 2,3-aminomutase: ablA (MKD34_03790).
(3S)-3,6-Diaminohexanoate <=> (3S,5S)-3,5-Diaminohexanoate (R03275, EC 5.4.3.3). Catalysed by beta-lysine 5,6-aminomutase alpha subunit: MKD34_03805; beta-lysine 5,6-aminomutase beta subunit: MKD34_03810.
(3S,5S)-3,5-Diaminohexanoate <=> (S)-5-Amino-3-oxohexanoic acid. (3S,5S)-3,5-Diaminohexanoate + H2O + NAD+ <=> (S)-5-Amino-3-oxohexanoic acid + Ammonia + NADH + H+ (R03349, EC 1.4.1.11). Catalysed by L-erythro-3,5-diaminohexanoate dehydrogenase: MKD34_03785.
(S)-5-Amino-3-oxohexanoic acid => Acetoacetate + L-3-Aminobutyryl-CoA. (S)-5-Amino-3-oxohexanoic acid + Acetyl-CoA <=> L-3-Aminobutyryl-CoA + Acetoacetate (R10564, EC 2.3.1.247). Catalysed by 3-keto-5-aminohexanoate cleavage enzyme: MKD34_03780.
L-3-Aminobutyryl-CoA => Crotonoyl-CoA. L-3-Aminobutyryl-CoA <=> Crotonoyl-CoA + Ammonia (R03030, EC 4.3.1.14). Catalysed by 3-aminobutyryl-CoA ammonia-lyase: MKD34_03775.
Acetoacetate + Butanoyl-CoA => Acetoacetyl-CoA. Butanoyl-CoA + Acetoacetate <=> Butanoic acid + Acetoacetyl-CoA (R01365, EC 2.8.3.9). Catalysed by acetate CoA/acetoacetate CoA-transferase alpha subunit: MKD34_03750; acetate CoA/acetoacetate CoA-transferase beta subunit: MKD34_03745.
D-Lysine <=> (2R,5S)-2,5-Diaminohexanoate (R02852, EC 5.4.3.3). Catalysed by beta-lysine 5,6-aminomutase alpha subunit: MKD34_03805; beta-lysine 5,6-aminomutase beta subunit: MKD34_03810.
4-Trimethylammoniobutanal => 4-Trimethylammoniobutanoate. 4-Trimethylammoniobutanal + NAD+ + H2O <=> 4-Trimethylammoniobutanoate + NADH + H+ (R03283, EC 1.2.1.3). Catalysed by aldehyde dehydrogenase (NAD+): MKD34_10205.

This pathway is Lysine degradation - Cetobacterium somerae.
KEGG pathway csom00310
Class: Metabolism > Amino acid metabolism
